One subsystem of EMBL GEMs Liberibacter crescens BT 1, a genome-scale metabolic model of Liberibacter crescens BT 1: 85 reactions and 26 genes.
The model file names no subsystems; reactions are grouped by the subsystem or pathway that their identifiers have in BiGG, VMH, KEGG or MetaCyc, so a group may be only a fragment of its pathway.

- 1,2-Diacyl-sn-glycerol (ditetradec-7-enoyl, n-C14:1) [periplasm] -> 1,2-Diacyl-sn-glycerol (ditetradec-7-enoyl, n-C14:1) [cytosol]. 1,2 diacylglycerol transport via flipping (periplasm to cytoplasm, n-C14:1), no gene assigned.
- 1,2-Diacyl-sn-glycerol (dihexadecanoyl, n-C16:0) [periplasm] -> 1,2-Diacyl-sn-glycerol (dihexadecanoyl, n-C16:0) [cytosol]. 1,2 diacylglycerol transport via flipping (periplasm to cytoplasm, n-C16:0), no gene assigned.
- 1,2-Diacyl-sn-glycerol (dihexadec-9-enoyl, n-C16:1) [periplasm] -> 1,2-Diacyl-sn-glycerol (dihexadec-9-enoyl, n-C16:1) [cytosol]. 1,2 diacylglycerol transport via flipping (periplasm to cytoplasm, n-C16:1), no gene assigned.
- 1,2-Diacyl-sn-glycerol (dioctadecanoyl, n-C18:0) [periplasm] -> 1,2-Diacyl-sn-glycerol (dioctadecanoyl, n-C18:0) [cytosol]. 1,2 diacylglycerol transport via flipping (periplasm to cytoplasm, n-C18:0), no gene assigned.
- 2-tetradec-7-enoyl-sn-glycerol 3-phosphate [periplasm] -> 2-tetradec-7-enoyl-sn-glycerol 3-phosphate [cytosol]. 2-Acyl-sn-glycero-3-phosphatidate (n-C14:1) transporter via facilitated diffusion (periplasm), no gene assigned.
- 2-Acyl-sn-glycero-3-phosphoethanolamine (n-C12:0) [periplasm] -> 2-Acyl-sn-glycero-3-phosphoethanolamine (n-C12:0) [cytosol]. 2-Acyl-sn-glycero-3-phosphoethanolamine (n-C12:0) transporter via facilitated diffusion (periplasm), no gene assigned.
- 2-Acyl-sn-glycero-3-phosphoethanolamine (n-C14:0) [periplasm] -> 2-Acyl-sn-glycero-3-phosphoethanolamine (n-C14:0) [cytosol]. 2-Acyl-sn-glycero-3-phosphoethanolamine (n-C14:0) transporter via facilitated diffusion (periplasm), no gene assigned.
- 2-Acyl-sn-glycero-3-phosphoethanolamine (n-C14:1) [periplasm] -> 2-Acyl-sn-glycero-3-phosphoethanolamine (n-C14:1) [cytosol]. 2-Acyl-sn-glycero-3-phosphoethanolamine (n-C14:1) transporter via facilitated diffusion (periplasm), no gene assigned.
- 2-Acyl-sn-glycero-3-phosphoethanolamine (n-C16:0) [periplasm] -> 2-Acyl-sn-glycero-3-phosphoethanolamine (n-C16:0) [cytosol]. 2-Acyl-sn-glycero-3-phosphoethanolamine (n-C16:0) transporter via facilitated diffusion (periplasm), no gene assigned.
- 2-Acyl-sn-glycero-3-phosphoethanolamine (n-C18:0) [periplasm] -> 2-Acyl-sn-glycero-3-phosphoethanolamine (n-C18:0) [cytosol]. 2-Acyl-sn-glycero-3-phosphoethanolamine (n-C18:0) transporter via facilitated diffusion (periplasm), no gene assigned.
- 2-Acyl-sn-glycero-3-phosphoethanolamine (n-C18:1) [periplasm] -> 2-Acyl-sn-glycero-3-phosphoethanolamine (n-C18:1) [cytosol]. 2-Acyl-sn-glycero-3-phosphoethanolamine (n-C18:1) transporter via facilitated diffusion (periplasm), no gene assigned.
- 2-Acyl-sn-glycero-3-phosphoglycerol (n-C12:0) [periplasm] -> 2-Acyl-sn-glycero-3-phosphoglycerol (n-C12:0) [cytosol]. 2-Acyl-sn-glycero-3-phosphoglycerol (n-C12:0) transporter via facilitated diffusion (periplasm), no gene assigned.
- 2-Acyl-sn-glycero-3-phosphoglycerol (n-C16:0) [periplasm] -> 2-Acyl-sn-glycero-3-phosphoglycerol (n-C16:0) [cytosol]. 2-Acyl-sn-glycero-3-phosphoglycerol (n-C16:0) transporter via facilitated diffusion (periplasm), no gene assigned.
- 2-Acyl-sn-glycero-3-phosphoglycerol (n-C18:0) [periplasm] -> 2-Acyl-sn-glycero-3-phosphoglycerol (n-C18:0) [cytosol]. 2-Acyl-sn-glycero-3-phosphoglycerol (n-C18:0) transporter via facilitated diffusion (periplasm), no gene assigned.
- Acetate [periplasm] + H+ [periplasm] <-> Acetate [cytosol] + H+ [cytosol]. Acetate reversible transport via proton symport (periplasm), encoded by WP_015272789.1.
- ATP [cytosol] + H2O [cytosol] + L-Alanine [periplasm] -> ADP [cytosol] + L-Alanine [cytosol] + H+ [cytosol] + Phosphate [cytosol]. L-alanine transport via ABC system (periplasm), encoded by WP_015272515.1 and WP_015273443.1 and WP_015273444.1 and WP_015273445.1 and WP_015273446.1.
- ATP [cytosol] + H2O [cytosol] + L-Arginine [periplasm] -> ADP [cytosol] + L-Arginine [cytosol] + H+ [cytosol] + Phosphate [cytosol]. L-arginine transport via ABC system (periplasm) (EC 3.6.3.21), encoded by WP_015273301.1 and WP_015273302.1 and WP_015273303.1 and WP_015273304.1.
- ATP [cytosol] + H2O [cytosol] + L-Aspartate [periplasm] -> ADP [cytosol] + L-Aspartate [cytosol] + H+ [cytosol] + Phosphate [cytosol]. L-aspartate transport via ABC system (periplasm) (EC 3.6.3.21), encoded by WP_015273301.1 and WP_015273302.1 and WP_015273303.1 and WP_015273304.1.
- L-Aspartate [periplasm] + 2 H+ [periplasm] -> L-Aspartate [cytosol] + 2 H+ [cytosol]. Aspartate transport via proton symport (2 H) (periplasm), encoded by WP_015272789.1.
- Butyrate (n-C4:0) [periplasm] + H+ [periplasm] <-> Butyrate (n-C4:0) [cytosol] + H+ [cytosol]. Butyrate transport via proton symport, reversible (periplasm), no gene assigned.
- H+ [periplasm] + Benzoate [periplasm] -> H+ [cytosol] + Benzoate [cytosol]. Benzoate transport in via proton symport (periplasm), encoded by WP_015272789.1.
- ATP [cytosol] + H2O [cytosol] + Cys-Gly [periplasm] -> ADP [cytosol] + Cys-Gly [cytosol] + H+ [cytosol] + Phosphate [cytosol]. L-Cysteinylglycine (Cys-Gly) transport via ABC system (periplasm), no gene assigned.
- CO2 [periplasm] <-> CO2 [cytosol]. CO2 transporter via diffusion (periplasm), spontaneous (no gene).
- ATP [cytosol] + H2O [cytosol] + L-Carnitine [periplasm] -> ADP [cytosol] + L-Carnitine [cytosol] + H+ [cytosol] + Phosphate [cytosol]. L-carnitine transport via ABC system (periplasm), no gene assigned.
- L-Carnitine [periplasm] + H+ [periplasm] <-> L-Carnitine [cytosol] + H+ [cytosol]. L-carnitine outward transport (H+ antiport), encoded by WP_015272537.1.
- ATP [cytosol] + H2O [cytosol] + D-Carnitine [periplasm] -> ADP [cytosol] + D-Carnitine [cytosol] + H+ [cytosol] + Phosphate [cytosol]. D-carnitine transport via ABC system (periplasm), no gene assigned.
- D-Carnitine [periplasm] + H+ [periplasm] <-> D-Carnitine [cytosol] + H+ [cytosol]. D-carnitine outward transport (H+ antiport), encoded by WP_015272537.1.
- ATP [cytosol] + L-Cysteine [cytosol] + H2O [cytosol] -> ADP [cytosol] + H+ [cytosol] + Phosphate [cytosol] + L-Cysteine [periplasm]. L-cysteine export via ABC system (cytoplasm to periplasm) (EC 3.6.3.21), encoded by WP_015272562.1 and WP_015272563.1.
- Ethanol [periplasm] <-> Ethanol [cytosol]. Ethanol reversible transport via diffusion (periplasm), spontaneous (no gene).
- Formate [cytosol] -> Formate [periplasm]. Formate transport via diffusion (cytoplasm to periplasm), no gene assigned.
- Formate [cytosol] + Oxalate [periplasm] <-> Oxalate [cytosol] + Formate [periplasm]. Oxalate:Formate antiporter (periplasm), no gene assigned.
- Fumarate [periplasm] + 2 H+ [periplasm] -> Fumarate [cytosol] + 2 H+ [cytosol]. Fumarate transport via proton symport (2 H) (periplasm), encoded by WP_015272789.1.
- D-Glucuronate [periplasm] + H+ [periplasm] <-> D-Glucuronate [cytosol] + H+ [cytosol]. D-glucuronate transport via proton symport, reversible (periplasm), no gene assigned.
- ATP [cytosol] + H2O [cytosol] + L-Glutamate [periplasm] -> ADP [cytosol] + L-Glutamate [cytosol] + H+ [cytosol] + Phosphate [cytosol]. L-glutamate transport via ABC system (periplasm) (EC 3.6.3.21), encoded by WP_015273301.1 and WP_015273302.1 and WP_015273303.1 and WP_015273304.1.
- ATP [cytosol] + H2O [cytosol] + Glycine betaine [periplasm] -> ADP [cytosol] + Glycine betaine [cytosol] + H+ [cytosol] + Phosphate [cytosol]. Glycine betaine transport via ABC system (periplasm), encoded by WP_015273494.1 and WP_015273496.1 and WP_041771152.1.
- Glycine betaine [periplasm] + H+ [periplasm] -> Glycine betaine [cytosol] + H+ [cytosol]. Glycine betaine transport via proton symport (periplasm), encoded by WP_015272537.1.
- ATP [cytosol] + Reduced glutathione [cytosol] + H2O [cytosol] -> ADP [cytosol] + H+ [cytosol] + Phosphate [cytosol] + Reduced glutathione [periplasm]. Glutathione export via ABC system (cytoplasm to periplasm), encoded by WP_015272562.1 and WP_015272563.1.
- H2O [periplasm] <-> H2O [cytosol]. H2O transport via diffusion (periplasm), spontaneous (no gene).
- H2 [periplasm] <-> H2 [cytosol]. Hydrogen transport diffusion (periplasm), spontaneous (no gene).
- ATP [cytosol] + H2O [cytosol] + L-Histidine [periplasm] -> ADP [cytosol] + H+ [cytosol] + L-Histidine [cytosol] + Phosphate [cytosol]. L-histidine transport via ABC system (periplasm) (EC 3.6.3.21), encoded by WP_015273301.1 and WP_015273302.1 and WP_015273303.1 and WP_015273304.1.
- ATP [cytosol] + H2O [cytosol] + L-Isoleucine [periplasm] -> ADP [cytosol] + H+ [cytosol] + L-Isoleucine [cytosol] + Phosphate [cytosol]. L-isoleucine transport via ABC system (periplasm), encoded by (WP_015273301.1 and WP_015273302.1 and WP_015273303.1 and WP_015273304.1) or (WP_015272515.1 and WP_015273443.1 and WP_015273444.1 and WP_015273445.1 and WP_015273446.1) or (WP_015272957.1 and WP_015273443.1 and WP_015273444.1 and WP_015273445.1 and WP_015273446.1).
- ATP [cytosol] + H2O [cytosol] + KDO(2)-lipid IV(A) [cytosol] -> ADP [cytosol] + H+ [cytosol] + Phosphate [cytosol] + KDO(2)-lipid IV(A) [periplasm]. KDO(2)-lipid IV A transport via ABC system (periplasm), encoded by WP_015273420.1 or WP_081583188.1.
- ATP [cytosol] + H2O [cytosol] + L-Leucine [periplasm] -> ADP [cytosol] + H+ [cytosol] + L-Leucine [cytosol] + Phosphate [cytosol]. L-leucine transport via ABC system (periplasm), encoded by (WP_015273301.1 and WP_015273302.1 and WP_015273303.1 and WP_015273304.1) or (WP_015272515.1 and WP_015273443.1 and WP_015273444.1 and WP_015273445.1 and WP_015273446.1) or (WP_015272957.1 and WP_015273443.1 and WP_015273444.1 and WP_015273445.1 and WP_015273446.1).
- 2 H+ [periplasm] + D-Malate [periplasm] -> 2 H+ [cytosol] + D-Malate [cytosol]. D-Malate transport via proton symport (2 H) (periplasm), encoded by WP_015272789.1.
- 2 H+ [periplasm] + L-Malate [periplasm] -> 2 H+ [cytosol] + L-Malate [cytosol]. Malate transport via proton symport (2 H) (periplasm), encoded by WP_015272789.1.
- Methanol [periplasm] <-> Methanol [cytosol]. Methanol reversible transport via diffusion (periplasm), spontaneous (no gene).
- ATP [cytosol] + H2O [cytosol] + L-Methionine [periplasm] -> ADP [cytosol] + H+ [cytosol] + L-Methionine [cytosol] + Phosphate [cytosol]. L-methionine transport via ABC system (periplasm), encoded by (WP_015273471.1 and WP_015273472.1) or (WP_015273471.1 and WP_015273472.1 and WP_015273473.1) or (WP_015273301.1 and WP_015273302.1 and WP_015273303.1 and WP_015273304.1).
- 2 H+ [periplasm] + Oxaloacetate [periplasm] -> 2 H+ [cytosol] + Oxaloacetate [cytosol]. Oxaloacetate transport via proton symport 2 H  periplasm, encoded by WP_015272789.1.
- 2 H+ [periplasm] + Orotate [periplasm] -> 2 H+ [cytosol] + Orotate [cytosol]. Orotate transport via proton symport (2 H) (periplasm), encoded by WP_015272789.1.
- ATP [cytosol] + H2O [cytosol] + 1,2-ditetradec-7-enoyl-sn-glycerol 3-phosphate [cytosol] -> ADP [cytosol] + H+ [cytosol] + Phosphate [cytosol] + 1,2-ditetradec-7-enoyl-sn-glycerol 3-phosphate [periplasm]. Phosphatidate transport via ABC system (n-C14:1, periplasm), encoded by WP_015273420.1 or WP_081583188.1.
- ATP [cytosol] + H2O [cytosol] + 1,2-dihexadec-9-enoyl-sn-glycerol 3-phosphate [cytosol] -> ADP [cytosol] + H+ [cytosol] + Phosphate [cytosol] + 1,2-dihexadec-9-enoyl-sn-glycerol 3-phosphate [periplasm]. Phosphatidate transport via ABC system (n-C16:1, periplasm), encoded by WP_015273420.1 or WP_081583188.1.
- ATP [cytosol] + H2O [cytosol] + Phosphatidylethanolamine (didodecanoyl, n-C12:0) [cytosol] -> ADP [cytosol] + H+ [cytosol] + Phosphate [cytosol] + Phosphatidylethanolamine (didodecanoyl, n-C12:0) [periplasm]. Phosphatidylethanolamine transport via ABC system (n-C12:0, periplasm), encoded by WP_015272548.1 or WP_015273420.1 or WP_081583188.1.
- ATP [cytosol] + H2O [cytosol] + Phosphatidylethanolamine (ditetradecanoyl, n-C14:0) [cytosol] -> ADP [cytosol] + H+ [cytosol] + Phosphate [cytosol] + Phosphatidylethanolamine (ditetradecanoyl, n-C14:0) [periplasm]. Phosphatidylethanolamine transport via ABC system (n-C14:0, periplasm), encoded by WP_015273420.1 or WP_081583188.1.
- ATP [cytosol] + H2O [cytosol] + Phosphatidylethanolamine (ditetradec-7-enoyl, n-C14:1) [cytosol] -> ADP [cytosol] + H+ [cytosol] + Phosphate [cytosol] + Phosphatidylethanolamine (ditetradec-7-enoyl, n-C14:1) [periplasm]. Phosphatidylethanolamine transport via ABC system (n-C14:1, periplasm), encoded by WP_015273420.1 or WP_081583188.1.
- ATP [cytosol] + H2O [cytosol] + Phosphatidylethanolamine (dihexadecanoyl, n-C16:0) [cytosol] -> ADP [cytosol] + H+ [cytosol] + Phosphate [cytosol] + Phosphatidylethanolamine (dihexadecanoyl, n-C16:0) [periplasm]. Phosphatidylethanolamine transport via ABC system (n-C16:0, periplasm), encoded by WP_015272548.1 or WP_015273420.1 or WP_081583188.1.
- ATP [cytosol] + H2O [cytosol] + Phosphatidylethanolamine (dihexadec-9enoyl, n-C16:1) [cytosol] -> ADP [cytosol] + H+ [cytosol] + Phosphate [cytosol] + Phosphatidylethanolamine (dihexadec-9enoyl, n-C16:1) [periplasm]. Phosphatidylethanolamine transport via ABC system (n-C16:1, periplasm), encoded by WP_015272548.1 or WP_015273420.1 or WP_081583188.1.
- ATP [cytosol] + H2O [cytosol] + Phosphatidylethanolamine (dioctadecanoyl, n-C18:0) [cytosol] -> ADP [cytosol] + H+ [cytosol] + Phosphate [cytosol] + Phosphatidylethanolamine (dioctadecanoyl, n-C18:0) [periplasm]. Phosphatidylethanolamine transport via ABC system (n-C18:0, periplasm), encoded by WP_015272548.1 or WP_015273420.1 or WP_081583188.1.
- ATP [cytosol] + H2O [cytosol] + Phosphatidylethanolamine (dioctadec-11-enoyl, n-C18:1) [cytosol] -> ADP [cytosol] + H+ [cytosol] + Phosphate [cytosol] + Phosphatidylethanolamine (dioctadec-11-enoyl, n-C18:1) [periplasm]. Phosphatidylethanolamine transport via ABC system (n-C18:1, periplasm), encoded by WP_015272548.1 or WP_015273420.1 or WP_081583188.1.
- ATP [cytosol] + H2O [cytosol] + Phosphatidylglycerol (didodecanoyl, n-C12:0) [cytosol] -> ADP [cytosol] + H+ [cytosol] + Phosphate [cytosol] + Phosphatidylglycerol (didodecanoyl, n-C12:0) [periplasm]. Phosphatidylglycerol transport via ABC system (n-C12:0, periplasm), encoded by WP_015273420.1 or WP_081583188.1.
- ATP [cytosol] + H2O [cytosol] + Phosphatidylglycerol (ditetradecanoyl, n-C14:0) [cytosol] -> ADP [cytosol] + H+ [cytosol] + Phosphate [cytosol] + Phosphatidylglycerol (ditetradecanoyl, n-C14:0) [periplasm]. Phosphatidylglycerol transport via ABC system (n-C14:0, periplasm), encoded by WP_015273420.1 or WP_081583188.1.
- ATP [cytosol] + H2O [cytosol] + Phosphatidylglycerol (ditetradec-7-enoyl, n-C14:1) [cytosol] -> ADP [cytosol] + H+ [cytosol] + Phosphate [cytosol] + Phosphatidylglycerol (ditetradec-7-enoyl, n-C14:1) [periplasm]. Phosphatidylglycerol transport via ABC system (n-C14:1, periplasm), encoded by WP_015273420.1 or WP_081583188.1.
- ATP [cytosol] + H2O [cytosol] + Phosphatidylglycerol (dihexadecanoyl, n-C16:0) [cytosol] -> ADP [cytosol] + H+ [cytosol] + Phosphate [cytosol] + Phosphatidylglycerol (dihexadecanoyl, n-C16:0) [periplasm]. Phosphatidylglycerol transport via ABC system (n-C16:0, periplasm), encoded by WP_015273420.1 or WP_081583188.1.
- ATP [cytosol] + H2O [cytosol] + Phosphatidylglycerol (dihexadec-9-enoyl, n-C16:1) [cytosol] -> ADP [cytosol] + H+ [cytosol] + Phosphate [cytosol] + Phosphatidylglycerol (dihexadec-9-enoyl, n-C16:1) [periplasm]. Phosphatidylglycerol transport via ABC system (n-C16:1, periplasm), encoded by WP_015273420.1 or WP_081583188.1.
- ATP [cytosol] + H2O [cytosol] + Phosphatidylglycerol (dioctadecanoyl, n-C18:0) [cytosol] -> ADP [cytosol] + H+ [cytosol] + Phosphate [cytosol] + Phosphatidylglycerol (dioctadecanoyl, n-C18:0) [periplasm]. Phosphatidylglycerol transport via ABC system (n-C18:0, periplasm), encoded by WP_015273420.1 or WP_081583188.1.
- ATP [cytosol] + H2O [cytosol] + Phosphatidylglycerol (dioctadec-11-enoyl, n-C18:1) [cytosol] -> ADP [cytosol] + H+ [cytosol] + Phosphate [cytosol] + Phosphatidylglycerol (dioctadec-11-enoyl, n-C18:1) [periplasm]. Phosphatidylglycerol transport via ABC system (n-C18:1, periplasm), encoded by WP_015273420.1 or WP_081583188.1.
- ATP [cytosol] + H2O [cytosol] + Phosphatidylglycerophosphate (didodecanoyl, n-C12:0) [cytosol] -> ADP [cytosol] + H+ [cytosol] + Phosphate [cytosol] + Phosphatidylglycerophosphate (didodecanoyl, n-C12:0) [periplasm]. Phosphatidylglycerophosphate transport via ABC system (n-C12:0, periplasm), encoded by WP_015272548.1 or WP_015273420.1 or WP_081583188.1.
- ATP [cytosol] + H2O [cytosol] + Phosphatidylglycerophosphate (ditetradecanoyl, n-C14:0) [cytosol] -> ADP [cytosol] + H+ [cytosol] + Phosphate [cytosol] + Phosphatidylglycerophosphate (ditetradecanoyl, n-C14:0) [periplasm]. Phosphatidylglycerophosphate transport via ABC system (n-C14:0, periplasm), encoded by WP_015273420.1 or WP_081583188.1.
- ATP [cytosol] + H2O [cytosol] + Phosphatidylglycerophosphate (ditetradec-7-enoyl, n-C14:1) [cytosol] -> ADP [cytosol] + H+ [cytosol] + Phosphate [cytosol] + Phosphatidylglycerophosphate (ditetradec-7-enoyl, n-C14:1) [periplasm]. Phosphatidylglycerophosphate transport via ABC system (n-C14:1, periplasm), encoded by WP_015273420.1 or WP_081583188.1.
- ATP [cytosol] + H2O [cytosol] + Phosphatidylglycerophosphate (dihexadecanoyl, n-C16:0) [cytosol] -> ADP [cytosol] + H+ [cytosol] + Phosphate [cytosol] + Phosphatidylglycerophosphate (dihexadecanoyl, n-C16:0) [periplasm]. Phosphatidylglycerophosphate transport via ABC system (n-C16:0, periplasm), encoded by WP_015272548.1 or WP_015273420.1 or WP_081583188.1.
- ATP [cytosol] + H2O [cytosol] + Phosphatidylglycerophosphate (dihexadec-9-enoyl, n-C16:1) [cytosol] -> ADP [cytosol] + H+ [cytosol] + Phosphate [cytosol] + Phosphatidylglycerophosphate (dihexadec-9-enoyl, n-C16:1) [periplasm]. Phosphatidylglycerophosphate transport via ABC system (n-C16:1, periplasm), encoded by WP_015272548.1 or WP_015273420.1 or WP_081583188.1.
- ATP [cytosol] + H2O [cytosol] + Phosphatidylglycerophosphate (dioctadecanoyl, n-C18:0) [cytosol] -> ADP [cytosol] + H+ [cytosol] + Phosphate [cytosol] + Phosphatidylglycerophosphate (dioctadecanoyl, n-C18:0) [periplasm]. Phosphatidylglycerophosphate transport via ABC system (n-C18:0, periplasm), encoded by WP_015272548.1 or WP_015273420.1 or WP_081583188.1.
- ATP [cytosol] + H2O [cytosol] + Phosphatidylglycerophosphate (dioctadec-11-enoyl, n-C18:1) [cytosol] -> ADP [cytosol] + H+ [cytosol] + Phosphate [cytosol] + Phosphatidylglycerophosphate (dioctadec-11-enoyl, n-C18:1) [periplasm]. Phosphatidylglycerophosphate transport via ABC system (n-C18:1, periplasm), encoded by WP_015272548.1 or WP_015273420.1 or WP_081583188.1.
- H+ [periplasm] + Propionate (n-C3:0) [periplasm] -> H+ [cytosol] + Propionate (n-C3:0) [cytosol]. H+/Propionate symporter (periplasm), no gene assigned.
- ATP [cytosol] + H2O [cytosol] + L-Proline [periplasm] -> ADP [cytosol] + H+ [cytosol] + Phosphate [cytosol] + L-Proline [cytosol]. L-proline transport via ABC system (periplasm), encoded by (WP_015273494.1 and WP_015273496.1 and WP_041771152.1) or (WP_015273301.1 and WP_015273302.1 and WP_015273303.1 and WP_015273304.1).
- H+ [periplasm] + L-Proline [periplasm] <-> H+ [cytosol] + L-Proline [cytosol]. L-proline reversible transport via proton symport (periplasm), encoded by WP_015272537.1.
- H+ [periplasm] + Pyruvate [periplasm] <-> H+ [cytosol] + Pyruvate [cytosol]. Pyruvate reversible transport via proton symport (periplasm), no gene assigned.
- H+ [periplasm] + Shikimate [periplasm] -> H+ [cytosol] + Shikimate [cytosol]. Shikimate transport in via proton symport (periplasm), encoded by WP_015272537.1.
- 2 H+ [periplasm] + Succinate [periplasm] -> 2 H+ [cytosol] + Succinate [cytosol]. Succinate transport via proton symport (2 H) (periplasm), encoded by WP_015272789.1.
- D-tartrate [periplasm] <-> D-tartrate [cytosol]. D Tartrate facilitated transport periplasm, no gene assigned.
- ATP [cytosol] + H2O [cytosol] + L-Threonine [periplasm] -> ADP [cytosol] + H+ [cytosol] + Phosphate [cytosol] + L-Threonine [cytosol]. L-threonine transport via ABC system (periplasm), encoded by WP_015272515.1 and WP_015273443.1 and WP_015273444.1 and WP_015273445.1 and WP_015273446.1.
- Toluene [periplasm] <-> Toluene [cytosol]. Toluene transport via diffusion, no gene assigned.
- H+ [periplasm] + 4-Hydroxybenzoate [periplasm] <-> 4-Hydroxybenzoate [cytosol] + H+ [cytosol]. UHBZ1t LPAREN pp RPAREN, no gene assigned.
- ATP [cytosol] + H2O [cytosol] + L-Valine [periplasm] -> ADP [cytosol] + H+ [cytosol] + Phosphate [cytosol] + L-Valine [cytosol]. L-valine transport via ABC system (periplasm), encoded by (WP_015273301.1 and WP_015273302.1 and WP_015273303.1 and WP_015273304.1) or (WP_015272515.1 and WP_015273443.1 and WP_015273444.1 and WP_015273445.1 and WP_015273446.1) or (WP_015272957.1 and WP_015273443.1 and WP_015273444.1 and WP_015273445.1 and WP_015273446.1).
- H+ [cytosol] + Indole [cytosol] -> H+ [periplasm] + Indole [periplasm]. Indole transport via proton symport, irreversible (periplasm), encoded by WP_015273403.1 or (WP_015273403.1 and WP_015273404.1) or (WP_015273404.1 and WP_051012139.1).
- H+ [periplasm] + Indole [periplasm] <-> H+ [cytosol] + Indole [cytosol]. Indole transport via proton symport, reversible (periplasm), no gene assigned.

Genes: WP_015272789.1, WP_015272515.1, WP_015273443.1, WP_015273444.1, WP_015273445.1, WP_015273446.1, WP_015273301.1, WP_015273302.1, WP_015273303.1, WP_015273304.1, WP_015272537.1, WP_015272562.1, WP_015272563.1, WP_015273494.1, WP_015273496.1, WP_041771152.1, WP_015272957.1, WP_015273403.1, WP_015273404.1, WP_051012139.1, WP_015273420.1, WP_081583188.1, WP_015273471.1, WP_015273472.1, WP_015273473.1, WP_015272548.1

Subsystem: Transport, Inner Membrane